Protein biosynthesis > translation initiation > Pre-Initiation Complex (PIC) module > eIF1 PIC assembly factor activity > assembly factor (eIF1A)
Hordeum vulgare, MapMan bin assignment (PLAZA 5.0)

Identifier: 17.4.1.1.2
Parent bin: Protein biosynthesis > translation initiation > Pre-Initiation Complex (PIC) module > eIF1 PIC assembly factor activity

Genes assigned to this bin (1):
- Horvu_MOREX_7H01G476600
